Fatty acid biosynthesis in Glutamicibacter sp.
Subsystem of Glutamicibacter_sp__S15_bc15__testmultiplegenomes_RAST_fbamodel_SEED_model (TheMEMOLab/SalmonMicrobialGenomeAtlas_SMGA), a genome-scale metabolic model of Glutamicibacter sp.. It holds 20 reactions and 18 genes.
The model file names no subsystems; reactions are grouped by the subsystem or pathway that their identifiers have in BiGG, VMH, KEGG or MetaCyc, so a group may be only a fragment of its pathway.

1. Acyl carrier protein acetyltransferase (rxn05458_c0)
   CoA + H+ + hexadecanoyl-acp <=> Palmitoyl-CoA + ACP  (cytosol_0)
   Genes: Glutamicibacter_sp._S15_bc15__testmultiplegenomes.RAST.CDS.2269

2. Malonyl CoA acyl carrier protein S malonyltransferase (rxn05465_c0), EC 2.3.1.39, 2.3.1.85, 2.3.1.86
   H+ + Malonyl-CoA + ACP <=> CoA + Malonyl-acyl-carrierprotein-  (cytosol_0)
   Genes: (Glutamicibacter_sp._S15_bc15__testmultiplegenomes.RAST.CDS.2267 or Glutamicibacter_sp._S15_bc15__testmultiplegenomes.RAST.CDS.2268) or Glutamicibacter_sp._S15_bc15__testmultiplegenomes.RAST.CDS.2269

3. butyryl acyl carrier protein malonyl acyl carrier protein C acyltransferase decarboxylating (rxn05346_c0), EC 2.3.1.179, 2.3.1.180, 2.3.1.41
   Butyryl-ACP + Malonyl-acyl-carrierprotein- => CO2 + 3-Oxohexanoyl-[acp] + ACP  (cytosol_0)
   Genes: Glutamicibacter_sp._S15_bc15__testmultiplegenomes.RAST.CDS.2265 or Glutamicibacter_sp._S15_bc15__testmultiplegenomes.RAST.CDS.2266

4. (3R)-3-Hydroxyhexanoyl-[acyl-carrier-protein]:NADP+ oxidoreductase (rxn05337_c0), EC 1.1.1.100, 2.3.1.85, 2.3.1.86
   NADP + D-3-Hydroxyhexanoyl-[acp] <=> NADPH + 3-Oxohexanoyl-[acp]  (cytosol_0)
   Genes: Glutamicibacter_sp._S15_bc15__testmultiplegenomes.RAST.CDS.2330

5. acetyl-CoA:[acyl-carrier-protein] S-acetyltransferase (rxn05349_c0), EC 2.3.1.179, 2.3.1.180, 2.3.1.38
   Acetyl-CoA + ACP <=> CoA + Acetyl-ACP  (cytosol_0)
   Genes: Glutamicibacter_sp._S15_bc15__testmultiplegenomes.RAST.CDS.2267 or Glutamicibacter_sp._S15_bc15__testmultiplegenomes.RAST.CDS.2268

6. Acyl acyl carrier protein malonyl acyl carrier protein C acyltransferase decarboxylating (rxn05347_c0), EC 2.3.1.179, 2.3.1.180, 2.3.1.41
   Malonyl-acyl-carrierprotein- + Acetyl-ACP => CO2 + Acetoacetyl-ACP + ACP  (cytosol_0)
   Genes: Glutamicibacter_sp._S15_bc15__testmultiplegenomes.RAST.CDS.2265 or Glutamicibacter_sp._S15_bc15__testmultiplegenomes.RAST.CDS.2266

7. (3R)-3-Hydroxybutanoyl-[acyl-carrier protein]:NADP+ oxidoreductase (rxn05339_c0), EC 1.1.1.100, 2.3.1.85, 2.3.1.86
   NADP + (R)-3-Hydroxybutanoyl-[acyl-carrier protein] <=> NADPH + Acetoacetyl-ACP  (cytosol_0)
   Genes: Glutamicibacter_sp._S15_bc15__testmultiplegenomes.RAST.CDS.2330

8. hexanoyl acyl carrier protein malonyl acyl carrier protein C acyltransferase decarboxylating (rxn05350_c0), EC 2.3.1.179, 2.3.1.180, 2.3.1.41
   H+ + Hexanoyl-ACP + Malonyl-acyl-carrierprotein- => CO2 + 3-oxooctanoyl-acp + ACP  (cytosol_0)
   Genes: Glutamicibacter_sp._S15_bc15__testmultiplegenomes.RAST.CDS.2266 or Glutamicibacter_sp._S15_bc15__testmultiplegenomes.RAST.CDS.2265

9. (3R)-3-Hydroxyoctanoyl-[acyl-carrier-protein]:NADP+ oxidoreductase (rxn05341_c0), EC 1.1.1.100, 2.3.1.85, 2.3.1.86
   NADP + (R)-3-Hydroxyoctanoyl-[acyl-carrier protein] <=> NADPH + H+ + 3-oxooctanoyl-acp  (cytosol_0)
   Genes: Glutamicibacter_sp._S15_bc15__testmultiplegenomes.RAST.CDS.2330

10. FabH (rxn08766_c0), EC 2.3.1.180
   Acetyl-CoA + Malonyl-acyl-carrierprotein- => CoA + CO2 + Acetoacetyl-ACP  (cytosol_0)
   Genes: Glutamicibacter_sp._S15_bc15__testmultiplegenomes.RAST.CDS.3795

11. Decanoyl acyl carrier protein malonyl acyl carrier protein C acyltransferase decarboxylating (rxn05348_c0), EC 2.3.1.179, 2.3.1.180, 2.3.1.41
   Decanoyl-ACP + Malonyl-acyl-carrierprotein- => CO2 + 3-oxododecanoyl-acp + ACP  (cytosol_0)
   Genes: Glutamicibacter_sp._S15_bc15__testmultiplegenomes.RAST.CDS.2265 or Glutamicibacter_sp._S15_bc15__testmultiplegenomes.RAST.CDS.2266

12. (3R)-3-Hydroxydodecanoyl-[acyl-carrier-protein]:NADP+ oxidoreductase (rxn05340_c0), EC 1.1.1.100, 2.3.1.85, 2.3.1.86
   NADP + D-3-Hydroxydodecanoyl-[acp] <=> NADPH + 3-oxododecanoyl-acp  (cytosol_0)
   Genes: Glutamicibacter_sp._S15_bc15__testmultiplegenomes.RAST.CDS.2330

13. dodecanoyl acyl carrier protein malonyl acyl carrier protein C acyltransferase decarboxylating (rxn05345_c0), EC 2.3.1.179, 2.3.1.180, 2.3.1.41
   Dodecanoyl-ACP + Malonyl-acyl-carrierprotein- => CO2 + 3-oxotetradecanoyl-acp + ACP  (cytosol_0)
   Genes: Glutamicibacter_sp._S15_bc15__testmultiplegenomes.RAST.CDS.2266 or Glutamicibacter_sp._S15_bc15__testmultiplegenomes.RAST.CDS.2265

14. 3R 3 Hydroxytetradecanoyl acyl carrier protein NADP plus oxidoreductase (rxn05342_c0), EC 1.1.1.100, 2.3.1.85, 2.3.1.86
   NADP + HMA <=> NADPH + 3-oxotetradecanoyl-acp  (cytosol_0)
   Genes: Glutamicibacter_sp._S15_bc15__testmultiplegenomes.RAST.CDS.2330

15. Tetradecanoyl acyl carrier protein malonyl acyl carrier protein C acyltransferase decarboxylating (rxn05344_c0), EC 2.3.1.179, 2.3.1.180, 2.3.1.41
   Myristoyl-ACP + Malonyl-acyl-carrierprotein- => CO2 + 3-oxohexadecanoyl-acp + ACP  (cytosol_0)
   Genes: Glutamicibacter_sp._S15_bc15__testmultiplegenomes.RAST.CDS.2266 or Glutamicibacter_sp._S15_bc15__testmultiplegenomes.RAST.CDS.2265

16. (3R)-3-Hydroxypalmitoyl-[acyl-carrier-protein]:NADP+ oxidoreductase (rxn05336_c0), EC 1.1.1.100, 2.3.1.85, 2.3.1.86
   NADP + R-3-hydroxypalmitoyl-acyl-carrierprotein- <=> NADPH + 3-oxohexadecanoyl-acp  (cytosol_0)
   Genes: Glutamicibacter_sp._S15_bc15__testmultiplegenomes.RAST.CDS.2330

17. Octanoyl acyl carrier protein malonyl acyl carrier protein C acyltransferase decarboxylating (rxn05343_c0), EC 2.3.1.179, 2.3.1.180, 2.3.1.41
   Octanoyl-ACP + Malonyl-acyl-carrierprotein- => CO2 + 3-oxodecanoyl-acp + ACP  (cytosol_0)
   Genes: Glutamicibacter_sp._S15_bc15__testmultiplegenomes.RAST.CDS.2266 or Glutamicibacter_sp._S15_bc15__testmultiplegenomes.RAST.CDS.2265

18. (3R)-3-Hydroxydecanoyl-[acyl-carrier-protein]:NADP+ oxidoreductase (rxn05338_c0), EC 1.1.1.100, 2.3.1.85, 2.3.1.86
   NADP + (R)-3-Hydroxydecanoyl-[acyl-carrier protein] <=> NADPH + H+ + 3-oxodecanoyl-acp  (cytosol_0)
   Genes: Glutamicibacter_sp._S15_bc15__testmultiplegenomes.RAST.CDS.2330

19. Palmitate:CoA ligase (AMP-forming) (rxn00947_c0), EC 6.2.1.3
   ATP + CoA + Palmitate => PPi + AMP + H+ + Palmitoyl-CoA  (cytosol_0)
   Genes: Glutamicibacter_sp._S15_bc15__testmultiplegenomes.RAST.CDS.1317 or Glutamicibacter_sp._S15_bc15__testmultiplegenomes.RAST.CDS.931 or Glutamicibacter_sp._S15_bc15__testmultiplegenomes.RAST.CDS.979 or Glutamicibacter_sp._S15_bc15__testmultiplegenomes.RAST.CDS.3869 or Glutamicibacter_sp._S15_bc15__testmultiplegenomes.RAST.CDS.3784 or Glutamicibacter_sp._S15_bc15__testmultiplegenomes.RAST.CDS.1863 or Glutamicibacter_sp._S15_bc15__testmultiplegenomes.RAST.CDS.3105 or Glutamicibacter_sp._S15_bc15__testmultiplegenomes.RAST.CDS.343

20. Acetyl-CoA:carbon-dioxide ligase (ADP-forming) (rxn00533_c0), EC 6.4.1.2
   ATP + Acetyl-CoA + H2CO3 => ADP + Phosphate + H+ + Malonyl-CoA  (cytosol_0)
   Genes: (Glutamicibacter_sp._S15_bc15__testmultiplegenomes.RAST.CDS.2016 or Glutamicibacter_sp._S15_bc15__testmultiplegenomes.RAST.CDS.2018 or Glutamicibacter_sp._S15_bc15__testmultiplegenomes.RAST.CDS.1385) or (Glutamicibacter_sp._S15_bc15__testmultiplegenomes.RAST.CDS.2016 or Glutamicibacter_sp._S15_bc15__testmultiplegenomes.RAST.CDS.1385 or Glutamicibacter_sp._S15_bc15__testmultiplegenomes.RAST.CDS.2018)

Genes: Glutamicibacter_sp._S15_bc15__testmultiplegenomes.RAST.CDS.2265, Glutamicibacter_sp._S15_bc15__testmultiplegenomes.RAST.CDS.2266, Glutamicibacter_sp._S15_bc15__testmultiplegenomes.RAST.CDS.3795, Glutamicibacter_sp._S15_bc15__testmultiplegenomes.RAST.CDS.2269, Glutamicibacter_sp._S15_bc15__testmultiplegenomes.RAST.CDS.2330, Glutamicibacter_sp._S15_bc15__testmultiplegenomes.RAST.CDS.2267, Glutamicibacter_sp._S15_bc15__testmultiplegenomes.RAST.CDS.2268, Glutamicibacter_sp._S15_bc15__testmultiplegenomes.RAST.CDS.1317, Glutamicibacter_sp._S15_bc15__testmultiplegenomes.RAST.CDS.931, Glutamicibacter_sp._S15_bc15__testmultiplegenomes.RAST.CDS.979, Glutamicibacter_sp._S15_bc15__testmultiplegenomes.RAST.CDS.3869, Glutamicibacter_sp._S15_bc15__testmultiplegenomes.RAST.CDS.3784, Glutamicibacter_sp._S15_bc15__testmultiplegenomes.RAST.CDS.1863, Glutamicibacter_sp._S15_bc15__testmultiplegenomes.RAST.CDS.3105, Glutamicibacter_sp._S15_bc15__testmultiplegenomes.RAST.CDS.343, Glutamicibacter_sp._S15_bc15__testmultiplegenomes.RAST.CDS.2016, Glutamicibacter_sp._S15_bc15__testmultiplegenomes.RAST.CDS.2018, Glutamicibacter_sp._S15_bc15__testmultiplegenomes.RAST.CDS.1385